Heparan sulfate biosynthesis in Anopheles culicifacies

Class: Glycan metabolism. Proteins placed by automatic annotation (unreviewed entries).

Member: protein xylosyltransferase (EC 2.4.2.26). Genes: ACUA000079 (A0A182LRE1), ACUA001305 (A0A182LT57)
  L-seryl-[protein] + UDP-alpha-D-xylose = 3-O-(beta-D-xylosyl)-L-seryl-[protein] + UDP + H(+) [RHEA:50192]
Other members. Genes: ACUA010698 (A0A182M6I8)
